IMP biosynthesis via salvage pathway in Allofrancisella frigidaquae

Class: Purine metabolism. Proteins placed by automatic annotation (unreviewed entries).

Sub-pathway: IMP from hypoxanthine
Step 1 of 1: hypoxanthine phosphoribosyltransferase (EC 2.4.2.8). Genes: hpt (E3E15_07140, A0A6M3HYD0)
  GMP + diphosphate = guanine + 5-phospho-alpha-D-ribose 1-diphosphate [RHEA:25424]
  IMP + diphosphate = hypoxanthine + 5-phospho-alpha-D-ribose 1-diphosphate [RHEA:17973]
